MapMan bin: External stimuli response > virus > tobamovirus multiplication
Species: Spirodela polyrhiza
Database: MapMan bin assignment (PLAZA 5.0)
Identifier: 26.11.2
Parent bin: External stimuli response > virus
Child terms with annotated genes: External stimuli response > virus > tobamovirus multiplication > replication host factor (TOM1) (3); External stimuli response > virus > tobamovirus multiplication > replication host factor (TOM2A) (1); External stimuli response > virus > tobamovirus multiplication > replication host factor (TOM2B) (1); External stimuli response > virus > tobamovirus multiplication > small GTPase (ARL8) (2)

External stimuli response > virus > tobamovirus multiplication > replication host factor (TOM1) (3):
- Spipo11G0048300
- Spipo16G0029300
- Spipo1G0119700

External stimuli response > virus > tobamovirus multiplication > replication host factor (TOM2A) (1):
- Spipo11G0016800

External stimuli response > virus > tobamovirus multiplication > replication host factor (TOM2B) (1):
- Spipo30G0004100

External stimuli response > virus > tobamovirus multiplication > small GTPase (ARL8) (2):
Spipo2G0022300, Spipo9G0020600
